Tetrahydrobiopterin biosynthesis in Leptosomus discolor

Class: Cofactor biosynthesis. Proteins placed by automatic annotation (unreviewed entries).

Other members. Genes: N330_11054 (A0A091PUF6)
